2494701.30 (emmamglass/ProbioticsAndWomensHealth): Riboflavin metabolism
Organism: Enterobacter chengduensis
10 reactions and 17 genes.
The model file names no subsystems; reactions are grouped by the subsystem or pathway that their identifiers have in BiGG, VMH, KEGG or MetaCyc, so a group may be only a fragment of its pathway.
The model names genes by KEGG entries, such as echg:FY206_23550. These are probably homologs, not this organism's own genes.

1. 5-amino-6-(5-phosphoribitylamino)uracil phosphatase, EC 3.1.3.-, 3.1.3.104
   5-Amino-6--5-phosphoribitylaminouracil + H2O -> 4--1-D-Ribitylamino-5-aminouracil + Phosphate  (cytosol)
   Genes: echg:FY206_23550 or aqt:FN924_03420 or bht:DIC78_04025 or erm:EYR00_04730 or bco:Bcell_4192 or echg:FY206_08315 or bson:S101395_04515

2. 5-amino-6-(D-ribitylamino)uracil butanedionetransferase, EC 2.5.1.78
   3-4-dihydroxy-2-butanone4-phosphate + 4--1-D-Ribitylamino-5-aminouracil -> 2 H2O + Phosphate + H+ + 6-7-Dimethyl-8--1-D-ribityllumazine  (cytosol)
   Genes: enl:A3UG_04995

3. 6,7-Dimethyl-8-(1-D-ribityl)lumazine:6,7-dimethyl-8-(1-D-ribityl), EC 2.5.1.9
   2 6-7-Dimethyl-8--1-D-ribityllumazine + H+ -> Riboflavin + 4--1-D-Ribitylamino-5-aminouracil  (cytosol)
   Genes: echg:FY206_10910

4. ATP:riboflavin 5'-phosphotransferase, EC 2.7.1.26
   ATP + Riboflavin <-> ADP + FMN  (cytosol)
   Genes: echg:FY206_04015 or sbr:SY1_23010

5. Fmn Hydrolase, EC 3.1.3.-, 3.1.3.102, 3.1.3.2
   H2O + FMN -> Phosphate + Riboflavin + H+  (cytosol)
   Genes: echg:FY206_01625 or echg:FY206_23550 or erm:EYR00_04730 or echg:FY206_08315

6. ATP:FMN adenylyltransferase, EC 2.7.7.2
   ATP + FMN -> PPi + FAD  (cytosol)
   Genes: echg:FY206_04015 or sbr:SY1_23010

7. 3,4-Dihydroxy-2-butanone 4-phosphate synthase, EC 4.1.99.12
   D-Ribulose5-phosphate -> Formate + H+ + 3-4-dihydroxy-2-butanone4-phosphate  (cytosol)
   Genes: echg:FY206_21025

8. 5-Amino-6-(5-Phosphoribitylamino)Uracil:Nadp+ 1'-Oxidoreductase, EC 1.1.1.193
   NADP + 5-Amino-6--5-phosphoribitylaminouracil <-> NADPH + H+ + 5-Amino-6--5-phosphoribosylaminouracil  (cytosol)
   Genes: echg:FY206_06160 or arn:CGK93_09580

9. GTP 7,8-8,9-dihydrolase (diphosphate-forming), EC 3.5.4.25
   3 H2O + GTP -> PPi + Formate + 3 H+ + 2,5-Diamino-6-(5'-phosphoribosylamino)-4-pyrimidineone  (cytosol)
   Genes: ecln:ECNIH4_10600 or arn:CGK93_10245

10. 2,5-Diamino-6-hydroxy-4-(5-phosphoribosylamino)-pyrimidine 2-aminohydrolase, EC 3.5.4.26
   2,5-Diamino-6-(5'-phosphoribosylamino)-4-pyrimidineone + H2O + H+ -> 5-Amino-6--5-phosphoribosylaminouracil + NH3  (cytosol)
   Genes: echg:FY206_06160 or arn:CGK93_09580

Genes: echg:FY206_01625, echg:FY206_23550, erm:EYR00_04730, echg:FY206_08315, aqt:FN924_03420, bht:DIC78_04025, bco:Bcell_4192, bson:S101395_04515, echg:FY206_10910, enl:A3UG_04995, echg:FY206_21025, echg:FY206_06160, arn:CGK93_09580, echg:FY206_04015, sbr:SY1_23010, ecln:ECNIH4_10600, arn:CGK93_10245